Pathway: Sulfur relay system - Erwinia pyri
KEGG pathway epi04122
Organism: Erwinia pyri (Prokaryotes > Bacteria > Enterobacteria > Erwinia)
Derived from the reference map by orthology, which does not show that the pathway is active here.
Class: Genetic Information Processing > Folding, sorting and degradation

Interactions and regulation (reference wiring, genes placed by orthology)
- Key: -> activation, -| inhibition, => induced expression, =| repressed expression, --- binding, -+- dissociation, ..> indirect effect, -/- lost interaction, ... state change.
- Q3V30_05595 [iscS] -> sseA
- Q3V30_05595 [iscS] -> tusA
- tusA -> tusD
- tusD -> tusC; tusE
- tusE -> mnmA (binding/association)
- moaD --- moeB
- moaD -> moaE
- Q3V30_05595 [iscS] -> moeB
- tusB -> tusC
- Q3V30_05595 [iscS] -> thiI
- thiI --- Q3V30_19900 [thiF]
- thiS -> Q3V30_19900 [thiF]

Genes
- Q3V30_05595: IscS subfamily cysteine desulfurase [K04487; EC 2.8.1.7]
- sseA (Q3V30_05610): (GenBank) 3-mercaptopyruvate sulfurtransferase [K01011; EC 2.8.1.1, 2.8.1.2]
- tusA (Q3V30_01455): (GenBank) sulfurtransferase TusA [K04085; EC 2.8.1.-]
- tusB (Q3V30_01965): (GenBank) sulfurtransferase complex subunit TusB [K07237]
- tusC (Q3V30_01960): (GenBank) sulfurtransferase complex subunit TusC [K07236]
- tusD (Q3V30_01955): (GenBank) sulfurtransferase complex subunit TusD [K07235; EC 2.8.1.-]
- [EC:2.8.1.-]
- tusE (Q3V30_13780): (GenBank) sulfurtransferase TusE [K11179; EC 2.8.1.-]
- mnmA (Q3V30_08415): (GenBank) tRNA 2-thiouridine(34) synthase MnmA [K00566; EC 2.8.1.13]
- moaE (Q3V30_14725): (GenBank) molybdopterin synthase catalytic subunit MoaE [K03635; EC 2.8.1.12]
- moaA (Q3V30_14745): (GenBank) GTP 3',8-cyclase MoaA [K03639; EC 4.1.99.22]
- moaD (Q3V30_14730): (GenBank) molybdopterin synthase sulfur carrier subunit [K03636]
- moeB (Q3V30_14365): (GenBank) molybdopterin-synthase adenylyltransferase MoeB [K21029; EC 2.7.7.80]
- moaC (Q3V30_14735): (GenBank) cyclic pyranopterin monophosphate synthase MoaC [K03637; EC 4.6.1.17]
- mog (Q3V30_17995): (GenBank) molybdopterin adenylyltransferase [K03831; EC 2.7.7.75]
- moaB (Q3V30_14740): (GenBank) molybdenum cofactor biosynthesis protein [K03638; EC 2.7.7.75]
- thiI (Q3V30_16335): (GenBank) tRNA uracil 4-sulfurtransferase ThiI [K03151; EC 2.8.1.4]
- thiS (Q3V30_19905): (GenBank) sulfur carrier protein ThiS [K03154]
- Q3V30_19900: HesA/MoeB/ThiF family protein [K03148; EC 2.7.7.73]
